A KEGG organism pathway
Organism: Sutcliffiella horikoshii (Prokaryotes > Bacteria > Bacilli > Sutcliffiella)
Genes are placed on KEGG's reference pathway by orthology. The organism may not use every step.

[Reaction sequence 1]
1) Acetyl-CoA + Oxaloacetate <=> Citrate. Citrate + CoA <=> Acetyl-CoA + H2O + Oxaloacetate (R00351, EC 2.3.3.1, 2.3.3.5). Catalysed by citrate synthase: B4U37_11250, B4U37_16615.
2) Citrate <=> Isocitrate. Citrate <=> cis-Aconitate + H2O (R01325, EC 4.2.1.3). Catalysed by aconitate hydratase: B4U37_10675. Then: Isocitrate <=> cis-Aconitate + H2O (R01900, EC 4.2.1.3). Catalysed by aconitate hydratase: B4U37_10675. Alternatively: Citrate <=> Isocitrate (R01324, EC 4.2.1.3). Catalysed by aconitate hydratase: B4U37_10675.
3) Isocitrate => 2-Oxoglutarate. Isocitrate + NADP+ <=> Oxalosuccinate + NADPH + H+ (R01899, EC 1.1.1.42). Catalysed by isocitrate dehydrogenase: B4U37_16610. Then: Oxalosuccinate <=> 2-Oxoglutarate + CO2 (R00268, EC 1.1.1.42). Catalysed by isocitrate dehydrogenase: B4U37_16610. Alternatively: Isocitrate + NADP+ <=> 2-Oxoglutarate + CO2 + NADPH + H+ (R00267, EC 1.1.1.42). Catalysed by isocitrate dehydrogenase: B4U37_16610.
4) 2-Oxoglutarate + Enzyme N6-(lipoyl)lysine => [Dihydrolipoyllysine-residue succinyltransferase] S-succinyldihydrolipoyllysine. 2-Oxoglutarate + Thiamin diphosphate <=> 3-Carboxy-1-hydroxypropyl-ThPP + CO2 (R00621, EC 1.2.4.2). Catalysed by 2-oxoglutarate dehydrogenase E1 component: B4U37_04025. Then: 3-Carboxy-1-hydroxypropyl-ThPP + Enzyme N6-(lipoyl)lysine <=> [Dihydrolipoyllysine-residue succinyltransferase] S-succinyldihydrolipoyllysine + Thiamin diphosphate (R03316, EC 1.2.4.2). Catalysed by 2-oxoglutarate dehydrogenase E1 component: B4U37_04025. Alternatively: 2-Oxoglutarate + Enzyme N6-(lipoyl)lysine <=> [Dihydrolipoyllysine-residue succinyltransferase] S-succinyldihydrolipoyllysine + CO2 (R01700, EC 1.2.4.2). Catalysed by 2-oxoglutarate dehydrogenase E1 component: B4U37_04025.
5) [Dihydrolipoyllysine-residue succinyltransferase] S-succinyldihydrolipoyllysine <=> Succinyl-CoA + Enzyme N6-(dihydrolipoyl)lysine. Succinyl-CoA + Enzyme N6-(dihydrolipoyl)lysine <=> CoA + [Dihydrolipoyllysine-residue succinyltransferase] S-succinyldihydrolipoyllysine (R02570, EC 2.3.1.61). Catalysed by 2-oxoglutarate dehydrogenase E2 component (dihydrolipoamide succinyltransferase): B4U37_04030.
6) Enzyme N6-(dihydrolipoyl)lysine <=> Enzyme N6-(lipoyl)lysine. Enzyme N6-(dihydrolipoyl)lysine + NAD+ <=> Enzyme N6-(lipoyl)lysine + NADH + H+ (R07618, EC 1.8.1.4). Catalysed by dihydrolipoyl dehydrogenase: B4U37_14085, B4U37_09080, B4U37_11705.
* Alternative to steps 4-5: 2-Oxoglutarate <=> Succinyl-CoA. 2 Reduced ferredoxin + Succinyl-CoA + CO2 + 2 H+ <=> 2 Oxidized ferredoxin + 2-Oxoglutarate + CoA (R01197, EC 1.2.7.11, 1.2.7.3). Catalysed by 2-oxoglutarate/2-oxoacid ferredoxin oxidoreductase subunit beta: B4U37_10345.
7) Succinyl-CoA <=> Succinate. ATP + Succinate + CoA <=> ADP + Orthophosphate + Succinyl-CoA (R00405, EC 6.2.1.5). Catalysed by succinyl-CoA synthetase alpha subunit: B4U37_09895; succinyl-CoA synthetase beta subunit: B4U37_09890.
8) Succinate <=> Fumarate. Quinone + Succinate <=> Hydroquinone + Fumarate (R02164, EC 1.3.5.1). Catalysed by succinate dehydrogenase flavoprotein subunit: B4U37_16285; succinate dehydrogenase iron-sulfur subunit: B4U37_16280; succinate dehydrogenase cytochrome b subunit: B4U37_16290.
9) Fumarate <=> (S)-Malate. (S)-Malate <=> Fumarate + H2O (R01082, EC 4.2.1.2). Catalysed by fumarate hydratase, class I: B4U37_04475.
10) (S)-Malate => Oxaloacetate. (S)-Malate + NAD+ <=> Oxaloacetate + NADH + H+ (R00342, EC 1.1.1.37). Catalysed by malate dehydrogenase: B4U37_16605. Alternatively: (S)-Malate + Quinone <=> Oxaloacetate + Hydroquinone (R00361, EC 1.1.5.4). Catalysed by malate dehydrogenase (quinone): B4U37_21285.

[Reaction sequence 2]
1) Pyruvate + Thiamin diphosphate => 2-(alpha-Hydroxyethyl)thiamine diphosphate. Pyruvate + Thiamin diphosphate <=> 2-(alpha-Hydroxyethyl)thiamine diphosphate + CO2 (R00014, EC 1.2.4.1). Catalysed by pyruvate dehydrogenase E1 component subunit alpha: B4U37_09065; pyruvate dehydrogenase E1 component subunit beta: B4U37_09070.
2) 2-(alpha-Hydroxyethyl)thiamine diphosphate + Enzyme N6-(lipoyl)lysine <=> [Dihydrolipoyllysine-residue acetyltransferase] S-acetyldihydrolipoyllysine + Thiamin diphosphate (R03270, EC 1.2.4.1). Catalysed by pyruvate dehydrogenase E1 component subunit alpha: B4U37_09065; pyruvate dehydrogenase E1 component subunit beta: B4U37_09070.
3) [Dihydrolipoyllysine-residue acetyltransferase] S-acetyldihydrolipoyllysine <=> Acetyl-CoA + Enzyme N6-(dihydrolipoyl)lysine. Acetyl-CoA + Enzyme N6-(dihydrolipoyl)lysine <=> CoA + [Dihydrolipoyllysine-residue acetyltransferase] S-acetyldihydrolipoyllysine (R02569, EC 2.3.1.12). Catalysed by pyruvate dehydrogenase E2 component (dihydrolipoyllysine-residue acetyltransferase): B4U37_09075.
* Alternative to steps 1-3: Pyruvate => Acetyl-CoA. Pyruvate + CoA + NAD+ <=> Acetyl-CoA + CO2 + NADH + H+ (R00209, EC 1.2.1.104). Catalysed by pyruvate dehydrogenase E1 component subunit alpha: B4U37_09065; pyruvate dehydrogenase E1 component subunit beta: B4U37_09070; dihydrolipoyl dehydrogenase: B4U37_14085, B4U37_09080, B4U37_11705; pyruvate dehydrogenase E2 component (dihydrolipoyllysine-residue acetyltransferase): B4U37_09075. Alternatively: 2 Reduced ferredoxin + Acetyl-CoA + CO2 + 2 H+ <=> 2 Oxidized ferredoxin + Pyruvate + CoA (R01196, EC 1.2.7.11). Catalysed by 2-oxoglutarate/2-oxoacid ferredoxin oxidoreductase subunit beta: B4U37_10345.
4) Enzyme N6-(dihydrolipoyl)lysine <=> Enzyme N6-(lipoyl)lysine. Reaction R07618 (B4U37_14085, B4U37_09080, B4U37_11705), as in step 6 of reaction sequence 1.

[Further reactions]
* Oxaloacetate => Phosphoenolpyruvate. ATP + Oxaloacetate <=> ADP + Phosphoenolpyruvate + CO2 (R00341, EC 4.1.1.49). Catalysed by phosphoenolpyruvate carboxykinase (ATP): B4U37_17415.
* Pyruvate => Oxaloacetate. ATP + Pyruvate + HCO3- <=> ADP + Orthophosphate + Oxaloacetate (R00344, EC 6.4.1.1). Catalysed by pyruvate carboxylase: B4U37_09210.

Name of this pathway: Citrate cycle (TCA cycle) - Sutcliffiella horikoshii
KEGG pathway bhk00020
Class: Metabolism > Carbohydrate metabolism

[Modules complete in this genome]
* Citrate cycle, first carbon oxidation, oxaloacetate => 2-oxoglutarate (M00010)
* Citrate cycle, second carbon oxidation, 2-oxoglutarate => oxaloacetate (M00011)
* Gluconeogenesis, oxaloacetate => fructose-6P (M00003)
* Citrate cycle (TCA cycle, Krebs cycle) (M00009)
* Pyruvate oxidation, pyruvate => acetyl-CoA (M00307)
